# CLSTN3
Organism: Pan troglodytes

Ligands in cell-cell communication lists:
- NRXN1: listed by ConnectomeDB2025; inferred from the human pair; PMID 32434929
- NRXN2: listed by ConnectomeDB2025; inferred from the human pair; PMID 32434929
- NRXN3: listed by ConnectomeDB2025; inferred from the human pair; PMID 32434929